Cobalamine/B12 biosynthesis in Brevibacterium aurantiacum SMQ-1335

Genome GCF_001729525.1 (Actinomycetota); 2 of 24 orthologous groups present.

- CysG, Uroporphyrinogen-III C-methyltransferase (COG0007; EC 2.1.1.107): BLSMQ_RS05215 (WP_069599697.1, 530 aa), BLSMQ_RS05875 (WP_069599760.1, 266 aa)
- SirB, Sirohydrochlorin ferrochelatase (COG2138; EC 4.99.1.3): BLSMQ_RS05850 (WP_069599756.1, 247 aa)
Not found in this genome: CobF (COG2243), CobJ (COG1010), CobM (COG2875), CobK (COG2099), CobL (COG2241), CobL (COG2242), CobH (COG2082), CobB (COG1797), CobN (COG1429), CobT2 (COG4547), BtuR (COG2109), PduO (COG2096), CobQ (COG1492), CbiB (COG1270), CobY (COG2266), CobU (COG2087), CobS (COG0368), CbiK (COG4822), CbiG (COG2073), CbiD (COG1903), CobT (COG2038), CbiZ (COG1865)
